# Coenzyme metabolism > coenzyme A biosynthesis > phosphopantetheine adenylyl transferase

Organism: Sorghum bicolor
Source: MapMan bin assignment (PLAZA 5.0)

Genes assigned to this bin (2):
- LOC8081195 (phosphopantetheine adenylyltransferase 1)
- LOC8057524 (phosphopantetheine adenylyltransferase)

Identifier: 7.4.5
Parent bin: Coenzyme metabolism > coenzyme A biosynthesis
